A KEGG organism pathway
Organism: Scleropages formosus (Asian bonytongue) (Eukaryotes > Animals > Fishes > other Teleostei)
Genes are placed on KEGG's reference pathway by orthology. The organism may not use every step.

Interactions and regulation (reference wiring, genes placed by orthology)
  bmp2b group (bmp2b, bmp16, bmp2a, bmp4, bmp6, 108918880 [BMP2], 108924036 [BMP4], 108930095 [BMP6]) activates bmpr1aa group (bmpr1aa, bmpr1bb, bmpr1ba, acvr1, acvr1l, 108934890 [BMPR1A], 108918472 [ACVR1], 108928974 [ACVR1]).
  bmpr1aa group activates smad1/smad5/smad9 by phosphorylation.
  bmpr1aa group binds bmpr2b group (bmpr2b, bmpr2, acvr2a, 108924278 [ACVR2A]) and the complex of hjv + neo1a/neo1b.
  inhbb/inhbc/108930786 [INHBB] activates bmpr1aa group.
  The complex of smad4b + smad1/smad5/smad9 induces expression of hamp.
  The complex of Fe3+ + tfa activates tfrc/108927770 [TFRC].
  tfrc/108927770 [TFRC] activates tfr2.
  tfr2 binds hjv.
  Fe3+ binds tfa.
  neo1a/neo1b binds hjv.
  rgmd/rgma/rgmb binds bmpr1aa group.
  smad1/smad5/smad9 activates smad4b.
  grem2b/108918684 [GREM] inhibits bmp16 group (bmp2b, bmp16, bmp2a, bmp4, bmp5, bmp6, bmp7b, bmp8a, gdf5, gdf6a, gdf7, amh, 108918880 [BMP2], 108924036 [BMP4], 108930095 [BMP6], 108936593 [BMP7], 108933299 [GDF6]).
  bmp16 group activates bmpr2b/bmpr2.
  nbl1 inhibits bmp16 group.
  chrd inhibits bmp16 group.
  bmp2a group (bmp2b, bmp16, bmp2a, bmp4, 108918880 [BMP2], 108924036 [BMP4]) activates bmpr1aa group.
  nog2/nog3 inhibits bmp16 group.
  bambia/108937612 [BAMBI] inhibits bmpr1aa group.
  The complex of smad4b + smad1/smad5/smad9 induces expression of id3/id4/114909399 [ID4].
  mapk1/mapk3/108933025 [ERK] inhibits smad1/smad5/smad9 and smad2/smad3/108938101 [SMAD2].
  smad2/smad3/108938101 [SMAD2] activates smad4b.
  tmem53/108918734 [TMEM53] inhibits smad1/smad5/smad9.
  lemd3/108920817 [LEMD3] inhibits smad1/smad5/smad9 and smad2/smad3/108938101 [SMAD2].
  thbs1b inhibits ltbp1.
  ltbp1 inhibits tgfb5 group (tgfb5, tgfb2, tgfb3, 108924734 [TGFB1], 108933453 [TGFB1], 108936661 [TGFB3]).
  tgfb5 group activates tgfbr2l/tgfbr2b.
  tgfbr2l/tgfbr2b activates rhocb group (rhocb, rhoab, 108918464 [RHOA], 108930482 [RHOA], 108933842 [RHOA], 108939298 [RHOA]) and ppp2r1ba group (ppp2r1ba, ppp2cb, 108928737 [PPP2R1], 108929745 [PPP2C], 108934452 [PPP2C], 108938118 [PPP2C]).
  ppp2r1ba group activates rps6kb1a/108929977 [RPS6KB]/108938263 [RPS6KB] by dephosphorylation.
  rhocb group activates rock1.
  dcn/108937801 [DCN] inhibits tgfb5 group.
  114909445 [IFNG] indirectly activates smad6/smad7/108929555 [SMAD7].
  smad6/smad7/108929555 [SMAD7] inhibits smad2/smad3/108938101 [SMAD2] and smad1/smad5/smad9.
  smad6/smad7/108929555 [SMAD7] binds smurf2 group (smurf2, 108922548 [SMURF], 108926966 [SMURF], 108937386 [SMURF]).
  smurf2 group inhibits the complex of tgfbr2l/tgfbr2b + tgfbr1b/108934033 [TGFBR1].
  tnfa indirectly activates smad6/smad7/108929555 [SMAD7].
  bambia/108937612 [BAMBI] inhibits tgfbr1b/108934033 [TGFBR1].
  tgfbr1b/108934033 [TGFBR1] activates smad2/smad3/108938101 [SMAD2] by phosphorylation.
  zfyve9a/zfyve16 dissociates from smad2/smad3/108938101 [SMAD2].
  The complex of smad4b + smad2/smad3/108938101 [SMAD2] activates the complex of tfdp1b/108931954 [TFDP1] + rbl1.
  The complex of tfdp1b/108931954 [TFDP1] + rbl1 represses expression of mycb/108942150 [MYC].
  mycb/108942150 [MYC] inhibits cdkn2.
  The complex of skp1/108929701 [SKP1] + cul1/108935504 [CUL1] + rbx1/108939936 [RBX1]/108939944 [RBX1] inhibits smad2/smad3/108938101 [SMAD2].
  skia binds the complex of ncor1 + skila/108927545 [SKIL] + hdac2/hdac1 + sin3aa/108934674 [SIN3A].
  The complex of skia + ncor1 + skila/108927545 [SKIL] + hdac2/hdac1 + sin3aa/108934674 [SIN3A] inhibits smad4b.
  fmoda inhibits tgfb5 group.
  108924897 [EMP3] binds tgfbr2l/tgfbr2b.
  lrrc32/108929400 [LRRC32] activates tgfb5 group by binding.
  The complex of sp1 + ep300b group (ep300b, crebbpb, ep300a, 108930203 [EP300]) induces expression of cdkn2.
  fsta/108924953 [FST] inhibits inhbab group (inhbab, inhbaa, inhbb, inhbc, 114909804 [INHBA], 108930786 [INHBB]).
  inhbab group activates acvr2a/acvr2ba/108924278 [ACVR2A].
  inhbab group inhibits tgfb5 group and ndr2/108934766 [NODAL].
  ndr2/108934766 [NODAL] activates acvr2a/acvr2ba/108924278 [ACVR2A].
  108921623 [LEFTY]/108924069 [LEFTY] inhibits tgfb5 group and ndr2/108934766 [NODAL].
  bambia/108937612 [BAMBI] inhibits acvr1 group (acvr1, acvr1l, acvr1ba, 108918472 [ACVR1], 108928974 [ACVR1], 108918425 [ACVR1B]).
  acvr1 group activates smad2/smad3/108938101 [SMAD2] by phosphorylation.
  acvr1ba group (acvr1ba, acvr1c, 108918425 [ACVR1B], 108928917 [ACVR1C]) activates smad2/smad3/108938101 [SMAD2] by phosphorylation.
  The complex of smad4b + smad2/smad3/108938101 [SMAD2] induces expression of pitx2.

Genes
  108929701: S-phase kinase-associated protein 1-like isoform X1 [K03094]
  skp1 (108934210): S-phase kinase-associated protein 1 [K03094]
  tnfa (108935614): tumor necrosis factor-like [K03156]
  cul1 (108919683): cullin-1 [K03347]
  108935504: cullin-1 [K03347]
  108928737: serine/threonine-protein phosphatase 2A 65 kDa regulatory subunit A alpha isoform-like [K03456]
  ppp2r1ba (108936239): serine/threonine-protein phosphatase 2A 65 kDa regulatory subunit A beta isoform [K03456]
  rbx1 (108926071): E3 ubiquitin-protein ligase RBX1 [K03868; EC 2.3.2.32]
  108939936: E3 ubiquitin-protein ligase RBX1-like [K03868; EC 2.3.2.32]
  108939944: E3 ubiquitin-protein ligase RBX1-like [K03868; EC 2.3.2.32]
  mapk1 (108920146): mitogen-activated protein kinase 1 [K04371; EC 2.7.11.24]
  108933025: mitogen-activated protein kinase 1 [K04371; EC 2.7.11.24]
  mapk3 (108941664): mitogen-activated protein kinase 1-like [K04371; EC 2.7.11.24]
  mycb (108937539): myc proto-oncogene protein [K04377]
  108942150: transcriptional regulator Myc-1-like [K04377]
  108929745: serine/threonine-protein phosphatase 2A catalytic subunit alpha isoform-like [K04382; EC 3.1.3.16]
  ppp2cb (108929931): serine/threonine-protein phosphatase 2A catalytic subunit beta isoform [K04382; EC 3.1.3.16]
  108934452: serine/threonine-protein phosphatase 2A catalytic subunit alpha isoform [K04382; EC 3.1.3.16]
  108938118: serine/threonine-protein phosphatase 2A catalytic subunit beta isoform-like [K04382; EC 3.1.3.16]
  tgfbr2l (108918826): TGF-beta receptor type-2-like isoform X1 [K04388; EC 2.7.11.30]
  tgfbr2b (108935840): TGF-beta receptor type-2 [K04388; EC 2.7.11.30]
  ep300b (108926053): histone acetyltransferase p300-like isoform X1 [K04498; EC 2.3.1.48]
  crebbpb (108928855): CREB-binding protein isoform X1 [K04498; EC 2.3.1.48]
  108930203: CREB-binding protein-like isoform X1 [K04498; EC 2.3.1.48]
  ep300a (108939897): histone acetyltransferase p300 isoform X1 [K04498; EC 2.3.1.48]
  smad2 (108936291): mothers against decapentaplegic homolog 2 [K04500]
  108938101: mothers against decapentaplegic homolog 2 [K04500]
  smad4b (108938097): mothers against decapentaplegic homolog 4 isoform X1 [K04501]
  108918464: rho-related GTP-binding protein RhoA-C [K04513]
  rhocb (108928229): rho-related GTP-binding protein RhoC [K04513]
  108930482: rho-related GTP-binding protein RhoA-D-like [K04513]
  108933842: transforming protein RhoA-like [K04513]
  108939298: rho-related GTP-binding protein RhoA-C [K04513]
  rhoab (108940270): transforming protein RhoA [K04513]
  rock1 (108937735): rho-associated protein kinase 1 isoform X1 [K04514; EC 2.7.11.39]
  ncor1 (108936158): nuclear receptor corepressor 1 isoform X1 [K04650]
  chrd (108932237): chordin [K04657]
  nog2 (108923911): noggin [K04658]
  nog3 (108939988): noggin [K04658]
  dcn (108931384): decorin [K04660]
  108937801: decorin [K04660]
  108924953: follistatin-A [K04661]
  fsta (108938465): follistatin-A [K04661]
  bmp4 (108919383): bone morphogenetic protein 4 [K04662]
  108924036: bone morphogenetic protein 4-like [K04662]
  bmp5 (108932789): bone morphogenetic protein 5 [K04663]
  gdf5 (108929797): growth/differentiation factor 5 [K04664]
  amh (108919777): muellerian-inhibiting factor isoform X1 [K04665]
  108934766: nodal homolog 2-A-like [K04666]
  ndr2 (108939528): nodal homolog [K04666]
  inhbab (108937530): inhibin beta A chain [K04667]
  inhbaa (108942156): inhibin beta A chain [K04667]
  114909804: inhibin beta A chain-like [K04667]
  108921623: left-right determination factor 2-like [K04668]
  108924069: left-right determination factor 2-like [K04668]
  108924278: activin receptor type-2A-like isoform X1 [K04670; EC 2.7.11.30]
  acvr2a (108929958): activin receptor type-2A [K04670; EC 2.7.11.30]
  bmpr2b (108920640): bone morphogenetic protein receptor type-2-like [K04671; EC 2.7.11.30]
  bmpr2 (108942470): bone morphogenetic protein receptor type-2 isoform X1 [K04671; EC 2.7.11.30]
  108934890: bone morphogenetic protein receptor type-1A-like [K04673; EC 2.7.11.30]
  bmpr1aa (108942764): bone morphogenetic protein receptor type-1A [K04673; EC 2.7.11.30]
  108934033: TGF-beta receptor type-1 isoform X1 [K04674; EC 2.7.11.30]
  tgfbr1b (108935415): TGF-beta receptor type-1-like [K04674; EC 2.7.11.30]
  108918472: activin receptor type-1-like isoform X1 [K04675; EC 2.7.11.30]
  acvr1 (108927951): activin receptor type-1 [K04675; EC 2.7.11.30]
  108928974: activin receptor type-1-like isoform X1 [K04675; EC 2.7.11.30]
  acvr1l (108936721): activin receptor type-1-like [K04675; EC 2.7.11.30]
  smad1 (108924540): mothers against decapentaplegic homolog 1 [K04676]
  smad6 (108934537): mothers against decapentaplegic homolog 6 [K04677]
  108922548: E3 ubiquitin-protein ligase SMURF1 isoform X1 [K04678; EC 2.3.2.26]
  108926966: E3 ubiquitin-protein ligase SMURF1-like isoform X1 [K04678; EC 2.3.2.26]
  108937386: E3 ubiquitin-protein ligase SMURF2-like isoform X1 [K04678; EC 2.3.2.26]
  smurf2 (108940053): E3 ubiquitin-protein ligase SMURF2 [K04678; EC 2.3.2.26]
  zfyve9a (108923825): MAD, mothers against decapentaplegic interacting protein [K04679]
  zfyve16 (108930041): MAD, mothers against decapentaplegic interacting protein [K04679]
  rbl1 (108928337): retinoblastoma-like protein 1 [K04681]
  108931954: transcription factor Dp-1 isoform X1 [K04683]
  tfdp1b (108938667): transcription factor Dp-1 [K04683]
  sp1 (108928412): transcription factor Sp1 [K04684]
  cdkn2 (108924377): cyclin-dependent kinase 4 inhibitor B-like isoform X1 [K04685]
  pitx2 (108938694): paired-like homeodomain transcription factor 2 [K04686]
  114909445: interferon gamma 1-like [K04687]
  108929977: ribosomal protein S6 kinase beta-2-like [K04688; EC 2.7.11.1]
  rps6kb1a (108936143): ribosomal protein S6 kinase beta-1 [K04688; EC 2.7.11.1]
  108938263: ribosomal protein S6 kinase beta-1-like isoform X1 [K04688; EC 2.7.11.1]
  hdac2 (108929090): histone deacetylase 2 isoform X1 [K06067; EC 3.5.1.98]
  hdac1 (108938855): probable histone deacetylase 1-B [K06067; EC 3.5.1.98]
  108927770: transferrin receptor protein 1-like [K06503]
  tfrc (108935263): transferrin receptor protein 1 [K06503]
  neo1a (108934543): neogenin isoform X1 [K06766]
  neo1b (108942160): neogenin-like isoform X1 [K06766]
  108940859: fibrillin-1-like [K06825]
  108942003: fibrillin-1-like [K06825]
  rgmb (108938419): RGM domain family member B [K06847]
  fmoda (108938201): fibromodulin [K08121]
  bambia (108927660): BMP and activin membrane-bound inhibitor [K10162]
  108937612: BMP and activin membrane-bound inhibitor [K10162]
  108934674: paired amphipathic helix protein Sin3a-like isoform X1 [K11644]
  sin3aa (108942437): paired amphipathic helix protein Sin3a-like isoform X1 [K11644]
  108924734: transforming growth factor beta-1 proprotein-like [K13375]
  108933453: transforming growth factor beta-1 proprotein-like [K13375]
  tgfb5 (108925415): transforming growth factor beta-2 proprotein-like [K13376]
  tgfb2 (108929121): transforming growth factor beta-2 proprotein [K13376]
  tgfb3 (108930719): transforming growth factor beta-3 proprotein [K13377]
  108936661: transforming growth factor beta-3 proprotein-like [K13377]
  108918425: activin receptor type-1B-like isoform X1 [K13567; EC 2.7.11.30]
  acvr1ba (108939255): activin receptor type-1B isoform X1 [K13567; EC 2.7.11.30]
  acvr1c (108927962): activin receptor type-1C isoform X1 [K13568; EC 2.7.11.30]
  108928917: activin receptor type-1C-like [K13568; EC 2.7.11.30]
  bmpr1bb (108934995): bone morphogenetic protein receptor type-1B-like isoform X1 [K13578; EC 2.7.11.30]
  bmpr1ba (108938076): bone morphogenetic protein receptor type-1B isoform X1 [K13578; EC 2.7.11.30]
  acvr2ba (108927975): activin receptor type-2B [K13596; EC 2.7.11.30]
  tfa (108926819): transferrin [K14736]
  bmp6 (108927713): bone morphogenetic protein 6 [K16620]
  108930095: bone morphogenetic protein 6-like [K16620]
  108936593: bone morphogenetic protein 7-like [K16621]
  bmp7b (108936918): bone morphogenetic protein 7 [K16621]
  bmp8a (108938876): bone morphogenetic protein 8A-like [K16622]
  smad5 (108923083): mothers against decapentaplegic homolog 5 [K16790]
  smad9 (108936002): mothers against decapentaplegic homolog 9 [K16791]
  thbs1b (108919589): thrombospondin-1 [K16857]
  id3 (108922737): DNA-binding protein inhibitor ID3 [K17694]
  id4 (108940542): DNA-binding protein inhibitor ID4 [K17695]
  114909399: DNA-binding protein inhibitor ID4 [K17695]
  108927545: Ski-like protein [K18499]
  skila (108935236): Ski-like protein [K18499]
  108920817: inner nuclear membrane protein Man1 [K19410]
  lemd3 (108936619): inner nuclear membrane protein Man1 [K19410]
  nbl1 (108922703): neuroblastoma suppressor of tumorigenicity 1 [K19558]
  ltbp1 (108918085): latent-transforming growth factor beta-binding protein 1 isoform X1 [K19559]
  108929555: mothers against decapentaplegic homolog 7 [K19631]
  smad7 (108933277): mothers against decapentaplegic homolog 7 [K19631]
  108933299: growth/differentiation factor 6-A-like [K20012]
  gdf6a (108940636): growth/differentiation factor 6-A-like [K20012]
  gdf7 (108939365): growth/differentiation factor 7 [K20013]
  108918880: bone morphogenetic protein 2-like isoform X1 [K21283]
  bmp2b (108929372): bone morphogenetic protein 2 [K21283]
  bmp16 (108932103): bone morphogenetic protein 2-like [K21283]
  bmp2a (108937129): bone morphogenetic protein 2-like [K21283]
  inhbb (108928338): inhibin beta B chain-like [K22687]
  inhbc (108928360): inhibin beta C chain [K22687]
  108930786: inhibin beta B chain-like [K22687]
  rgmd (108919816): repulsive guidance molecule A [K23096]
  rgma (108941149): repulsive guidance molecule A [K23096]
  hjv (108941889): hemojuvelin [K23100]
  hamp (114912545): hepcidin [K23106]
  108918684: gremlin-2-like [K23318]
  grem2b (108939744): gremlin-2 [K23318]
  adamtsl7 (108925931): thrombospondin type-1 domain-containing protein 4-like [K23377]
  thsd4 (108926204): thrombospondin type-1 domain-containing protein 4 [K23377]
  thsd4 (108931940): thrombospondin type-1 domain-containing protein 4-like [K23377]
  smad3 (108934681): mothers against decapentaplegic homolog 3 [K23605]
  tfr2 (108923075): transferrin receptor protein 2 isoform X1 [K23910]
  108924897: epithelial membrane protein 3-like [K26257]
  108929400: transforming growth factor beta activator LRRC32 [K26316]
  lrrc32 (108936007): transforming growth factor beta activator LRRC32 [K26316]
  skia (108924873): Ski oncogene [K26503]
  108918734: transmembrane protein 53 [K28359]
  tmem53 (108935080): transmembrane protein 53 [K28359]

This pathway is TGF-beta signaling pathway - Scleropages formosus (Asian bonytongue).
KEGG pathway sfm04350
Class: Environmental Information Processing > Signal transduction
